# Lysine biosynthesis - Streptomyces collinus
KEGG pathway sci00300
Organism: Streptomyces collinus (Prokaryotes > Bacteria > Actinomycetota > Streptomyces)
Derived from the reference map by orthology, which does not show that the pathway is active here.
Only part of this genome's gene assignments is listed here.
Class: Metabolism > Amino acid metabolism

Lysine biosynthesis, succinyl-DAP pathway, aspartate => lysine (module M00016, complete in this genome)
1) L-Aspartate => 4-Phospho-L-aspartate. ATP + L-Aspartate <=> ADP + 4-Phospho-L-aspartate (R00480, EC 2.7.2.4). Catalysed by aspartate kinase: B446_20185.
2) 4-Phospho-L-aspartate => L-Aspartate 4-semialdehyde. L-Aspartate 4-semialdehyde + Orthophosphate + NADP+ <=> 4-Phospho-L-aspartate + NADPH + H+ (R02291, EC 1.2.1.11). Catalysed by aspartate-semialdehyde dehydrogenase: B446_14050, B446_20190.
3) L-Aspartate 4-semialdehyde => (2S,4S)-4-Hydroxy-2,3,4,5-tetrahydrodipicolinate. L-Aspartate 4-semialdehyde + Pyruvate <=> (2S,4S)-4-Hydroxy-2,3,4,5-tetrahydrodipicolinate + H2O (R10147, EC 4.3.3.7). Catalysed by 4-hydroxy-tetrahydrodipicolinate synthase: B446_09775, B446_09905, B446_12935, B446_26865.
4) (2S,4S)-4-Hydroxy-2,3,4,5-tetrahydrodipicolinate => 2,3,4,5-Tetrahydrodipicolinate. 2,3,4,5-Tetrahydrodipicolinate + NAD+ + H2O <=> (2S,4S)-4-Hydroxy-2,3,4,5-tetrahydrodipicolinate + NADH + H+ (R04198, EC 1.17.1.8). Catalysed by 4-hydroxy-tetrahydrodipicolinate reductase: B446_26840. Alternatively: 2,3,4,5-Tetrahydrodipicolinate + NADP+ + H2O <=> (2S,4S)-4-Hydroxy-2,3,4,5-tetrahydrodipicolinate + NADPH + H+ (R04199, EC 1.17.1.8). Catalysed by 4-hydroxy-tetrahydrodipicolinate reductase: B446_26840.
5) 2,3,4,5-Tetrahydrodipicolinate => N-Succinyl-2-L-amino-6-oxoheptanedioate. Succinyl-CoA + 2,3,4,5-Tetrahydrodipicolinate + H2O <=> CoA + N-Succinyl-2-L-amino-6-oxoheptanedioate (R04365, EC 2.3.1.117). Catalysed by 2,3,4,5-tetrahydropyridine-2,6-dicarboxylate N-succinyltransferase: B446_09945.
6) N-Succinyl-2-L-amino-6-oxoheptanedioate <=> N-Succinyl-LL-2,6-diaminoheptanedioate. N-Succinyl-LL-2,6-diaminoheptanedioate + 2-Oxoglutarate <=> N-Succinyl-2-L-amino-6-oxoheptanedioate + L-Glutamate (R04475, EC 2.6.1.17). Catalysed by acetylornithine/N-succinyldiaminopimelate aminotransferase: argD (B446_08170); N-succinyldiaminopimelate aminotransferase: B446_19980.
7) N-Succinyl-LL-2,6-diaminoheptanedioate => LL-2,6-Diaminoheptanedioate. N-Succinyl-LL-2,6-diaminoheptanedioate + H2O <=> Succinate + LL-2,6-Diaminoheptanedioate (R02734, EC 3.5.1.18). Catalysed by succinyl-diaminopimelate desuccinylase: B446_24155.
8) LL-2,6-Diaminoheptanedioate <=> meso-2,6-Diaminoheptanedioate (R02735, EC 5.1.1.7). Catalysed by diaminopimelate epimerase: dapF (B446_27110).
9) meso-2,6-Diaminoheptanedioate => L-Lysine. meso-2,6-Diaminoheptanedioate <=> L-Lysine + CO2 (R00451, EC 4.1.1.20). Catalysed by diaminopimelate decarboxylase: B446_00450, B446_08760, B446_25090, B446_34840.

Further reactions
  N6-(L-1,3-Dicarboxypropyl)-L-lysine <=> L-Lysine. N6-(L-1,3-Dicarboxypropyl)-L-lysine + NAD+ + H2O <=> L-Lysine + 2-Oxoglutarate + NADH + H+ (R00715, EC 1.5.1.7). Catalysed by saccharopine dehydrogenase (NAD+, L-lysine forming): B446_30345.
  L-2-Aminoadipate => LysW-gamma-L-alpha-aminoadipate. L-2-Aminoadipate + alpha-Aminoadipate carrier protein LysW + ATP <=> LysW-gamma-L-alpha-aminoadipate + ADP + Orthophosphate (R09775, EC 6.3.2.43). Catalysed by [lysine-biosynthesis-protein LysW]---L-2-aminoadipate ligase: B446_19865.
  LysW-gamma-L-alpha-aminoadipyl 6-phosphate => LysW-gamma-L-alpha-aminoadipate 6-semialdehyde. LysW-gamma-L-alpha-aminoadipyl 6-phosphate + NADPH + H+ <=> LysW-gamma-L-alpha-aminoadipate 6-semialdehyde + NADP+ + Orthophosphate (R09777, EC 1.2.1.103). Catalysed by [amino group carrier protein]-6-phospho-L-2-aminoadipate/5-phospho-L-glutamate reductase: lysY (B446_19850).
  meso-2,6-Diaminoheptanedioate => UDP-N-acetylmuramoyl-L-alanyl-gamma-D-glutamyl-meso-2,6-diaminopimelate. ATP + UDP-N-acetylmuramoyl-L-alanyl-D-glutamate + meso-2,6-Diaminoheptanedioate <=> ADP + Orthophosphate + UDP-N-acetylmuramoyl-L-alanyl-gamma-D-glutamyl-meso-2,6-diaminopimelate (R02788, EC 6.3.2.13). Catalysed by UDP-N-acetylmuramoyl-L-alanyl-D-glutamate--2,6-diaminopimelate ligase: murE (B446_10955).
  UDP-N-acetylmuramoyl-L-alanyl-gamma-D-glutamyl-meso-2,6-diaminopimelate => UDP-N-acetylmuramoyl-L-alanyl-D-glutamyl-6-carboxy-L-lysyl-D-alanyl-D-alanine. ATP + UDP-N-acetylmuramoyl-L-alanyl-gamma-D-glutamyl-meso-2,6-diaminopimelate + D-Alanyl-D-alanine <=> ADP + Orthophosphate + UDP-N-acetylmuramoyl-L-alanyl-D-glutamyl-6-carboxy-L-lysyl-D-alanyl-D-alanine (R04617, EC 6.3.2.10). Catalysed by UDP-N-acetylmuramoyl-tripeptide--D-alanyl-D-alanine ligase: B446_10950.
  L-Homoserine <=> L-Aspartate 4-semialdehyde. L-Homoserine + NAD+ <=> L-Aspartate 4-semialdehyde + NADH + H+ (R01773, EC 1.1.1.3). Catalysed by homoserine dehydrogenase: B446_25095.
  L-Homoserine <=> L-Aspartate 4-semialdehyde. L-Homoserine + NADP+ <=> L-Aspartate 4-semialdehyde + NADPH + H+ (R01775, EC 1.1.1.3). Catalysed by homoserine dehydrogenase: B446_25095.

Modules complete in this genome
  Lysine biosynthesis, succinyl-DAP pathway, aspartate => lysine (M00016)
